S-adenosylmethioninamine biosynthesis in Fusarium euwallaceae

Class: Amine and polyamine biosynthesis. Proteins placed by automatic annotation (unreviewed entries).

Other members. Genes: BHE90_005934 (A0A430LV38)
